# Cysteine and methionine metabolism - Marivirga harenae
KEGG pathway mhaa00270
Organism: Marivirga harenae (Prokaryotes > Bacteria > Bacteroidota > Marivirga)
Projected from a reference pathway through KEGG orthologs, so not all of it need apply to this organism.
Class: Metabolism > Amino acid metabolism

Cysteine and methionine are sulfur-containing amino acids. Cysteine is synthesized from serine through different pathways in different organism groups. In bacteria and plants, cysteine is converted from serine (via acetylserine) by transfer of hydrogen sulfide. In animals, methionine-derived homocysteine is used as sulfur source and its condensation product with serine (cystathionine) is converted to cysteine. Cysteine is metabolized to pyruvate in multiple routes. Methionine is an essential amino acid, which animals cannot synthesize. In bacteria and plants, methionine is synthesized from aspartate. S-Adenosylmethionine (SAM), synthesized from methionine and ATP, is a methyl group donor in many important transfer reactions including DNA methylation for regulation of gene expression. SAM may also be used to regenerate methionine in the methionine salvage pathway.

Methionine degradation (module M00035, complete in this genome):
(1) L-Methionine => S-Adenosyl-L-methionine. Orthophosphate + Diphosphate + S-Adenosyl-L-methionine <=> ATP + L-Methionine + H2O (R00177, EC 2.5.1.6). Catalysed by S-adenosylmethionine synthetase: metK (Q3Y49_07270).
(2) S-Adenosyl-L-methionine => S-Adenosyl-L-homocysteine. S-Adenosyl-L-methionine + DNA cytosine <=> S-Adenosyl-L-homocysteine + 5-Methylcytosine in DNA (R04858, EC 2.1.1.37). Catalysed by DNA (cytosine-5)-methyltransferase 1: Q3Y49_14685, dcm (Q3Y49_02195).
(3) S-Adenosyl-L-homocysteine => L-Homocysteine. S-Adenosyl-L-homocysteine + H2O <=> Adenosine + L-Homocysteine (R00192, EC 3.13.2.1). Catalysed by adenosylhomocysteinase: ahcY (Q3Y49_08120).
(4) L-Serine + L-Homocysteine => L-Cystathionine. L-Serine + L-Homocysteine <=> L-Cystathionine + H2O (R01290, EC 4.2.1.22). Catalysed by cystathionine beta-synthase: Q3Y49_12775.

Methionine biosynthesis, aspartate => homoserine => methionine (module M00017, partly present):
(1) L-Aspartate => 4-Phospho-L-aspartate. ATP + L-Aspartate <=> ADP + 4-Phospho-L-aspartate (R00480, EC 2.7.2.4). Catalysed by aspartate kinase: Q3Y49_04465, Q3Y49_08300; bifunctional aspartokinase / homoserine dehydrogenase 1: thrA (Q3Y49_02695).
(2) 4-Phospho-L-aspartate => L-Aspartate 4-semialdehyde. L-Aspartate 4-semialdehyde + Orthophosphate + NADP+ <=> 4-Phospho-L-aspartate + NADPH + H+ (R02291, EC 1.2.1.11). Catalysed by aspartate-semialdehyde dehydrogenase: Q3Y49_05380.
(3) L-Aspartate 4-semialdehyde <=> L-Homoserine. L-Homoserine + NAD+ <=> L-Aspartate 4-semialdehyde + NADH + H+ (R01773, EC 1.1.1.3). Catalysed by homoserine dehydrogenase: Q3Y49_17890; bifunctional aspartokinase / homoserine dehydrogenase 1: thrA. Alternatively: L-Homoserine + NADP+ <=> L-Aspartate 4-semialdehyde + NADPH + H+ (R01775, EC 1.1.1.3). Catalysed by homoserine dehydrogenase: Q3Y49_17890; bifunctional aspartokinase / homoserine dehydrogenase 1: thrA.
(4) L-Homoserine <=> O-Succinyl-L-homoserine. Succinyl-CoA + L-Homoserine <=> CoA + O-Succinyl-L-homoserine (R01777, EC 2.3.1.46). Catalysed by homoserine O-acetyltransferase/O-succinyltransferase: metX (Q3Y49_17885).
(5) O-Succinyl-L-homoserine => L-Cystathionine. Reaction R03260. No gene is listed for this step.
(6) From the product of step 3: L-Homoserine => O-Phospho-L-homoserine. ATP + L-Homoserine <=> ADP + O-Phospho-L-homoserine (R01771, EC 2.7.1.39). Catalysed by homoserine kinase: Q3Y49_02690.
(7) O-Phospho-L-homoserine => L-Cystathionine. Reaction R13363. No gene is listed for this step.
(8) L-Cystathionine => L-Homocysteine. L-Cystathionine + H2O <=> L-Homocysteine + Ammonia + Pyruvate (R01286, EC 4.4.1.13). Catalysed by cysteine-S-conjugate beta-lyase: Q3Y49_11960.
(9) L-Homocysteine => L-Methionine. 5-Methyltetrahydrofolate + L-Homocysteine <=> Tetrahydrofolate + L-Methionine (R00946, EC 2.1.1.13). Catalysed by 5-methyltetrahydrofolate--homocysteine methyltransferase: metH (Q3Y49_12310).

Further reactions:
5-Methylthio-D-ribose => S-Methyl-5-thio-D-ribose 1-phosphate. ATP + 5-Methylthio-D-ribose <=> ADP + S-Methyl-5-thio-D-ribose 1-phosphate (R04143, EC 2.7.1.100). Catalysed by 5-methylthioribose kinase: Q3Y49_01285.
L-Serine <=> O-Acetyl-L-serine. L-Serine + Acetyl-CoA <=> O-Acetyl-L-serine + CoA (R00586, EC 2.3.1.30). Catalysed by serine O-acetyltransferase: epsC (Q3Y49_17460).
L-Methionine => Methanethiol. L-Methionine + H2O <=> Methanethiol + Ammonia + 2-Oxobutanoate (R00654, EC 4.4.1.11). Catalysed by methionine-gamma-lyase: Q3Y49_17175.
Methanethiol => L-Methionine. O-Acetyl-L-homoserine + Methanethiol <=> L-Methionine + Acetate (R00651, EC 2.5.1.49). Catalysed by O-acetylhomoserine (thiol)-lyase: Q3Y49_17880.
L-Homoserine => O-Acetyl-L-homoserine. Acetyl-CoA + L-Homoserine <=> CoA + O-Acetyl-L-homoserine (R01776, EC 2.3.1.31). Catalysed by homoserine O-acetyltransferase/O-succinyltransferase: metX.
O-Acetyl-L-homoserine => L-Homocysteine. O-Acetyl-L-homoserine + Hydrogen sulfide <=> L-Homocysteine + Acetate (R01287, EC 2.5.1.49). Catalysed by O-acetylhomoserine (thiol)-lyase: Q3Y49_17880.
O-Acetyl-L-homoserine => L-Homocysteine. O-Acetyl-L-homoserine + Thiosulfate + Thioredoxin + H+ <=> L-Homocysteine + Sulfite + Thioredoxin disulfide + Acetate (R02026). Catalysed by O-acetylhomoserine (thiol)-lyase: Q3Y49_17880.
2-Oxobutanoate <=> (S)-2-Aminobutanoate. (S)-2-Aminobutanoate + 2-Oxoglutarate <=> 2-Oxobutanoate + L-Glutamate (R10991, EC 2.6.1.42). Catalysed by branched-chain amino acid aminotransferase: Q3Y49_12355, Q3Y49_15340, Q3Y49_16970, Q3Y49_01965.
O-Succinyl-L-homoserine => L-Homocysteine. O-Succinyl-L-homoserine + Hydrogen sulfide <=> L-Homocysteine + Succinate (R01288, EC 2.5.1.-). Catalysed by O-succinylhomoserine sulfhydrylase: Q3Y49_02415.
L-Cysteine <=> Pyruvate. L-Cysteine + H2O <=> Hydrogen sulfide + Pyruvate + Ammonia (R00782, EC 4.4.1.13). Catalysed by cysteine-S-conjugate beta-lyase: Q3Y49_11960.
3-Sulfino-L-alanine => 3-Sulfinylpyruvate. 3-Sulfino-L-alanine + 2-Oxoglutarate <=> 3-Sulfinylpyruvate + L-Glutamate (R02619, EC 2.6.1.1). Catalysed by aspartate aminotransferase: Q3Y49_07665.
Mercaptopyruvate => Pyruvate. Mercaptopyruvate + Thioredoxin <=> Hydrogen sulfide + Pyruvate + Thioredoxin disulfide (R03105, EC 2.8.1.2). Catalysed by thiosulfate/3-mercaptopyruvate sulfurtransferase: Q3Y49_01110.
L-Cysteine <=> Mercaptopyruvate. L-Cysteine + 2-Oxoglutarate <=> Mercaptopyruvate + Glutamate (R00896, EC 2.6.1.1). Catalysed by aspartate aminotransferase: Q3Y49_07665.
L-Cysteate <=> 3-Sulfopyruvate. L-Cysteate + 2-Oxoglutarate <=> 3-Sulfopyruvate + L-Glutamate (R02433, EC 2.6.1.1). Catalysed by aspartate aminotransferase: Q3Y49_07665.
L-Cystine => Thiocysteine. L-Cystine + H2O <=> Pyruvate + Ammonia + Thiocysteine (R02408, EC 4.4.1.13). Catalysed by cysteine-S-conjugate beta-lyase: Q3Y49_11960.
L-Serine => Dehydroalanine. L-Serine <=> Dehydroalanine + H2O (R00590, EC 4.3.1.17). Catalysed by L-serine dehydratase: sdaAB (Q3Y49_12350), sdaAA (Q3Y49_07060).
O-Phospho-L-serine <=> 3-Phosphonooxypyruvate. O-Phospho-L-serine + 2-Oxoglutarate <=> 3-Phosphonooxypyruvate + L-Glutamate (R04173, EC 2.6.1.52). Catalysed by phosphoserine aminotransferase: Q3Y49_11785, Q3Y49_17795.
3-Phosphonooxypyruvate <=> 3-Phospho-D-glycerate. 3-Phospho-D-glycerate + NAD+ <=> 3-Phosphonooxypyruvate + NADH + H+ (R01513, EC 1.1.1.95). Catalysed by D-3-phosphoglycerate dehydrogenase / 2-oxoglutarate reductase: serA (Q3Y49_13145), Q3Y49_10610.
1-Aminocyclopropane-1-carboxylate => 2-Oxobutanoate. 1-Aminocyclopropane-1-carboxylate + H2O <=> 2-Oxobutanoate + Ammonia (R00997, EC 3.5.99.7). Catalysed by 1-aminocyclopropane-1-carboxylate deaminase: Q3Y49_05400.
O-Acetyl-L-serine => S-Sulfo-L-cysteine. O-Acetyl-L-serine + Thiosulfate <=> S-Sulfo-L-cysteine + Acetate (R03132, EC 2.5.1.144). Catalysed by S-sulfo-L-cysteine synthase (O-acetyl-L-serine-dependent): cysM (Q3Y49_17475).
L-Methionine S-oxide => L-Methionine. L-Methionine + Thioredoxin disulfide + H2O <=> L-Methionine S-oxide + Thioredoxin (R02025, EC 1.8.4.14). Catalysed by L-methionine (R)-S-oxide reductase: Q3Y49_10815.
(2R)-3-Sulfolactate <=> 3-Sulfopyruvate. (2R)-3-Sulfolactate + NAD+ <=> 3-Sulfopyruvate + NADH + H+ (R07136, EC 1.1.1.37). Catalysed by malate dehydrogenase: mdh (Q3Y49_16700).

Compounds on the reference map, across all species:
S-Adenosyl-L-methionine; S-Adenosyl-L-homocysteine; Pyruvate; L-Alanine; L-Aspartate; Glutathione; Sulfate; L-Serine; L-Methionine; Sulfite; L-Cysteine; 2-Oxobutanoate; L-Homocysteine; 5'-Methylthioadenosine; 3-Phospho-D-glycerate; L-Homoserine; Hydrogen sulfide; Methanethiol; L-Aspartate 4-semialdehyde; L-Cystine; L-Cysteate; 3-Sulfino-L-alanine; D-Cysteine; Mercaptopyruvate; O-Acetyl-L-serine; O-Phospho-L-serine; O-Acetyl-L-homoserine; O-Succinyl-L-homoserine; S-Adenosylmethioninamine; 4-Methylthio-2-oxobutanoic acid; 1-Aminocyclopropane-1-carboxylate; L-Homocystine; Thiocysteine; Dehydroalanine; L-Cystathionine; (S)-2-Aminobutanoate; L-Methionine S-oxide; 4-Phospho-L-aspartate; 5-Methylthio-D-ribose; N-Formylmethionine; 3-Phosphonooxypyruvate; S-Inosyl-L-homocysteine; S-Ribosyl-L-homocysteine; S-Methyl-5-thio-D-ribose 1-phosphate; S-Methyl-5-thio-D-ribulose 1-phosphate; Nicotianamine; Aminoacyl-L-methionine; S-Glutathionyl-L-cysteine; 3-Sulfinylpyruvate; 3-Sulfopyruvate; 3-Mercaptolactate; S-Sulfo-L-cysteine; Ethylene; 3-(Methylthio)propanoate; Sulfur dioxide; 1-Deoxy-D-xylulose 5-phosphate; HSO3-; (S)-3-Sulfolactate; (2R)-3-Sulfolactate; 1,2-Dihydroxy-5-(methylthio)pent-1-en-3-one; 2,3-Diketo-5-methylthiopentyl-1-phosphate; 2-Hydroxy-3-keto-5-methylthiopentenyl-1-phosphate; N-Acyl-L-homoserine lactone; 5'-S-Methyl-5'-thioinosine; gamma-L-Glutamyl-L-2-aminobutyrate; Ophthalmate; S-Methyl-1-thio-D-xylulose 5-phosphate

Modules complete in this genome:
Methionine degradation (M00035)

Related pathways:
Glycolysis / Gluconeogenesis; Alanine, aspartate and glutamate metabolism; Glycine, serine and threonine metabolism; Valine, leucine and isoleucine biosynthesis; Taurine and hypotaurine metabolism; Glutathione metabolism; Pyruvate metabolism; Propanoate metabolism; Pantothenate and CoA biosynthesis; Terpenoid backbone biosynthesis; Sulfur metabolism
